# Other glycan degradation - Paludisphaera borealis
KEGG pathway pbor00511
Organism: Paludisphaera borealis (Prokaryotes > Bacteria > Planctomycetota > Paludisphaera)
The steps and any description are KEGG's general ones. This genome's genes are matched to them by orthology.
Class: Metabolism > Glycan biosynthesis and metabolism

[Genes]
- BSF38_00807: retaining alpha-mannosidase [K01191; EC 3.2.1.24]
- BSF38_05185: retaining alpha-L-fucosidase [K01206; EC 3.2.1.51]
- BSF38_03551: inverting alpha-1,2-L-fucosidase [K15923; EC 3.2.1.51]
- BSF38_02486: N(4)-(Beta-N-acetylglucosaminyl)-L-asparaginase [K01444; EC 3.5.1.26]
